Phosphatidylethanolamine biosynthesis in Candidatus Nitrospira nitrificans

Class: Phospholipid metabolism. Proteins placed by automatic annotation (unreviewed entries).

Sub-pathway: phosphatidylethanolamine from CDP-diacylglycerol
Step 2 of 2: phosphatidylserine decarboxylase (EC 4.1.1.65). Genes: psd (COMA2_50130, A0A0S4LRD8)
  a 1,2-diacyl-sn-glycero-3-phospho-L-serine + H(+) = a 1,2-diacyl-sn-glycero-3-phosphoethanolamine + CO2 [RHEA:20828]
